Pathway: Cobalamin transport and metabolism - Entamoeba invadens
KEGG pathway eiv04980
Organism: Entamoeba invadens (Eukaryotes > Protists > Amoebozoa > Entamoeba)
The steps and any description are KEGG's general ones. This genome's genes are matched to them by orthology.
Class: Organismal Systems > Digestive system

## Genes
  EIN_114180: hypothetical protein [K14617]
  EIN_381070: hypothetical protein [K14617]
  EIN_398250: LMBR1 domain containing protein, putative [K14617]
  EIN_004920: hypothetical protein [K13279; EC 1.11.1.24]
  EIN_171180: hypothetical protein [K13279; EC 1.11.1.24]
  EIN_171850: hypothetical protein [K13279; EC 1.11.1.24]
  EIN_173420: 2-Cys peroxiredoxin BAS1, putative [K13279; EC 1.11.1.24]
  EIN_174140: hypothetical protein [K13279; EC 1.11.1.24]
  EIN_186050: hypothetical protein [K13279; EC 1.11.1.24]
  EIN_217360: hypothetical protein [K13279; EC 1.11.1.24]
  EIN_294160: hypothetical protein [K13279; EC 1.11.1.24]
  EIN_381430: hypothetical protein [K13279; EC 1.11.1.24]
